Organism: Nannochloropsis salina CCMP1776. Proteins placed by automatic annotation (unreviewed entries).

Sub-pathway: D-glyceraldehyde 3-phosphate and glycerone phosphate from D-glucose
Step 2 of 4: glucose-6-phosphate isomerase (EC 5.3.1.9). Genes: pgi (NSK_001078, A0A4D9DG08), pgi (NSK_000737, A0A4D9DHN0)
  alpha-D-glucose 6-phosphate = beta-D-fructose 6-phosphate [RHEA:11816]
Step 3 of 4: 6-phosphofructokinase (EC 2.7.1.11). Genes: NSK_002707 (A0A4D9D680)
  beta-D-fructose 6-phosphate + ATP = beta-D-fructose 1,6-bisphosphate + ADP + H(+) [RHEA:16109]
Step 4 of 4: fructose-bisphosphate aldolase (EC 4.1.2.13). Genes: NSK_003669 (A0A4D9D1H8), NSK_002193 (A0A4D9D592), NSK_004122 (A0A4D9D7P4), NSK_000573 (A0A4D9D9E4)
  beta-D-fructose 1,6-bisphosphate = D-glyceraldehyde 3-phosphate + dihydroxyacetone phosphate [RHEA:14729]

Sub-pathway: D-glyceraldehyde 3-phosphate from glycerone phosphate
Step 1 of 1: triose-phosphate isomerase (EC 5.3.1.1). Genes: NSK_008684 (A0A4D9CPZ8), NSK_000179 (A0A4D9DAV7)
  D-glyceraldehyde 3-phosphate = dihydroxyacetone phosphate [RHEA:18585]

Sub-pathway: pyruvate from D-glyceraldehyde 3-phosphate
Step 1 of 5: glyceraldehyde-3-phosphate dehydrogenase (phosphorylating) (EC 1.2.1.12); glyceraldehyde-3-phosphate dehydrogenase (NAD(P)(+)) (phosphorylating) (EC 1.2.1.59). Genes: NSK_006409 (A0A4D9D0U5), NSK_006408 (A0A4D9D0V3), NSK_000197 (A0A4D9DI62)
  D-glyceraldehyde 3-phosphate + phosphate + NAD(+) = (2R)-3-phospho-glyceroyl phosphate + NADH + H(+) [RHEA:10300]
Step 2 of 5: phosphoglycerate kinase (EC 2.7.2.3). Genes: NSK_006648 (A0A4D9CS32), NSK_002651 (A0A4D9D271), NSK_002892 (A0A4D9D3F5)
  (2R)-3-phosphoglycerate + ATP = (2R)-3-phospho-glyceroyl phosphate + ADP [RHEA:14801]
Step 5 of 5: pyruvate kinase (EC 2.7.1.40). Genes: NSK_004764 (A0A4D9CWS5), NSK_004708 (A0A4D9D0V5), NSK_002848 (A0A4D9DBL7), NSK_001339 (A0A4D9DC03)
  pyruvate + ATP = phosphoenolpyruvate + ADP + H(+) [RHEA:18157]

Not placed at a step:
Other members. Genes: NSK_004898 (A0A4D9CXQ6), NSK_004432 (A0A4D9D283)

Pathway: glycolysis (carbohydrate degradation) in Nannochloropsis salina CCMP1776.
